Organism: Echinicola soli. Proteins placed by automatic annotation (unreviewed entries).

Sub-pathway: CMP-3-deoxy-D-manno-octulosonate from 3-deoxy-D-manno-octulosonate and CTP
Step 1 of 1: 3-deoxy-manno-octulosonate cytidylyltransferase (EC 2.7.7.38). Genes: kdsB (FKX85_14415, A0A514CK78)
  3-deoxy-alpha-D-manno-oct-2-ulosonate + CTP = CMP-3-deoxy-beta-D-manno-octulosonate + diphosphate [RHEA:23448]

Pathway: CMP-3-deoxy-D-manno-octulosonate biosynthesis (nucleotide-sugar biosynthesis) in Echinicola soli.
